# Bacterial chemotaxis - Enterobacter quasiroggenkampii
KEGG pathway equ02030
Organism: Enterobacter quasiroggenkampii (Prokaryotes > Bacteria > Enterobacteria > Enterobacter)
Projected from a reference pathway through KEGG orthologs, so not all of it need apply to this organism.
Class: Cellular Processes > Cell motility

[Interactions and regulation (reference wiring, genes placed by orthology)]
cheA activates cheY, OM418_13485 [cheB] and OM418_15270 [cheV] by phosphorylation.
OM418_13485 [cheB] activates and inhibits tsr group (tsr, tar, tap, OM418_02085 [mcp], OM418_08395 [mcp], OM418_09615 [mcp], OM418_12665 [mcp], OM418_18645 [mcp], OM418_18680 [mcp], OM418_02190 [tsr], OM418_02315 [tsr], OM418_10965 [tsr], OM418_19160 [tar], OM418_10635 [trg], OM418_11370 [trg]) and OM418_11735 [aer]/OM418_19165 [aer] by demethylation.
OM418_11735 [aer]/OM418_19165 [aer] activates the complex of cheW + cheA.
tsr group activates the complex of cheW + cheA.
cheY acts indirectly on the complex of fliN + fliM + fliG.
The complex of fliN + fliM + fliG acts indirectly on the complex of motA + motB.
cheR activates and inhibits tsr group and OM418_11735 [aer]/OM418_19165 [aer] by methylation.
cheZ inhibits cheY by dephosphorylation.
fliN inhibits cheY by dephosphorylation.
Maltose activates malE.
malE activates tar/OM418_19160 [tar].
tar/OM418_19160 [tar] activates the complex of cheW + cheA.
D-Ribose activates rbsB/OM418_01665 [rbsB].
rbsB/OM418_01665 [rbsB] activates OM418_10635 [trg]/OM418_11370 [trg].
OM418_10635 [trg]/OM418_11370 [trg] activates the complex of cheW + cheA.
D-Galactose activates mglB.
mglB activates OM418_10635 [trg]/OM418_11370 [trg].
Dipeptide activates OM418_00935 [dppA]/OM418_10770 [dppA]/OM418_11795 [dppA].
OM418_00935 [dppA]/OM418_10770 [dppA]/OM418_11795 [dppA] activates tap.
tap activates the complex of cheW + cheA.
Serine activates OM418_02190 [tsr] group (tsr, OM418_02190 [tsr], OM418_02315 [tsr], OM418_10965 [tsr]).
OM418_02190 [tsr] group activates the complex of cheW + cheA.
L-Aspartate activates tar/OM418_19160 [tar].

[Genes]
OM418_02085: Cache 3/Cache 2 fusion domain-containing protein [K03406]
OM418_08395: methyl-accepting chemotaxis protein [K03406]
OM418_09615: methyl-accepting chemotaxis protein [K03406]
OM418_12665: methyl-accepting chemotaxis protein [K03406]
OM418_18645: methyl-accepting chemotaxis protein [K03406]
OM418_18680: methyl-accepting chemotaxis protein [K03406]
OM418_02190: methyl-accepting chemotaxis protein [K05874]
OM418_02315: methyl-accepting chemotaxis protein [K05874]
tsr (OM418_02890): methyl-accepting chemotaxis protein [K05874]
OM418_10965: methyl-accepting chemotaxis protein [K05874]
tar (OM418_13500): methyl-accepting chemotaxis protein II [K05875]
OM418_19160: methyl-accepting chemotaxis protein [K05875]
OM418_10635: methyl-accepting chemotaxis protein [K05876]
OM418_11370: methyl-accepting chemotaxis protein [K05876]
tap (OM418_13495): methyl-accepting chemotaxis protein IV [K05877]
OM418_11735: methyl-accepting chemotaxis protein [K03776]
OM418_19165: methyl-accepting chemotaxis protein [K03776]
malE (OM418_01265): maltose/maltodextrin ABC transporter substrate-binding protein MalE [K10108]
OM418_01665: ABC transporter substrate-binding protein [K10439]
rbsB (OM418_22090): ribose ABC transporter substrate-binding protein RbsB [K10439]
mglB (OM418_14780): galactose/glucose ABC transporter substrate-binding protein MglB [K10540]
OM418_00935: ABC transporter substrate-binding protein [K12368]
OM418_10770: ABC transporter substrate-binding protein [K12368]
OM418_11795: ABC transporter substrate-binding protein [K12368]
cheA (OM418_13540): chemotaxis protein CheA [K03407; EC 2.7.13.3]
cheW (OM418_13535): chemotaxis protein CheW [K03408]
cheY (OM418_13480): chemotaxis response regulator CheY [K03413]
cheZ (OM418_13475): protein phosphatase CheZ [K03414]
OM418_13485: chemotaxis response regulator protein-glutamate methylesterase [K03412; EC 3.1.1.61, 3.5.1.44]
OM418_15270: chemotaxis protein [K03415]
cheR (OM418_13490): protein-glutamate O-methyltransferase CheR [K00575; EC 2.1.1.80]
fliG (OM418_13795): flagellar motor switch protein FliG [K02410]
fliM (OM418_13825): flagellar motor switch protein FliM [K02416]
fliN (OM418_13830): flagellar motor switch protein FliN [K02417]
motA (OM418_13550): flagellar motor stator protein MotA [K02556]
motB (OM418_13545): flagellar motor protein MotB [K02557]
